Folate biosynthesis in Carica papaya

Organism: Carica papaya. PlantSEED functional roles with their genes and reactions; genes were assigned by protein similarity to curated Arabidopsis enzymes.

GTP cyclohydrolase I (EC 3.5.4.16) type 1
  genes: evm.model.supercontig_8.124
  H2O + GTP => Formate + H+ + 7,8-Dihydroneopterin 3'-triphosphate
Dihydroneopterin aldolase (EC 4.1.2.25)
  genes: evm.model.supercontig_104.4
  Dihydroneopterin <=> Glycolaldehyde + 6-hydroxymethyl dihydropterin
2-amino-4-hydroxy-6-hydroxymethyldihydropteridine pyrophosphokinase (EC 2.7.6.3)
  genes: evm.model.supercontig_1.153
  ATP + 6-hydroxymethyl dihydropterin <=> AMP + H+ + 2-Amino-4-hydroxy-6-hydroxymethyl-7-8-dihydropteridinediphosphate
Dihydropteroate synthase (EC 2.5.1.15)
  genes: evm.model.supercontig_1.153
  ABEE + 2-Amino-4-hydroxy-6-hydroxymethyl-7-8-dihydropteridinediphosphate => PPi + Dihydropteroate
Dihydrofolate synthase (EC 6.3.2.12)
  genes: evm.model.supercontig_3.50
  ATP + L-Glutamate + Dihydropteroate <=> ADP + Phosphate + H+ + Dihydrofolate
Dihydrofolate reductase (EC 1.5.1.3)
  genes: evm.model.supercontig_106.15
  NADP + Tetrahydrofolate <=> NADPH + H+ + Dihydrofolate
Para-aminobenzoate synthase, amidotransferase component (EC 2.6.1.85)
  genes: evm.model.supercontig_53.70
  L-Glutamine + Chorismate <=> L-Glutamate + ADC
Para-aminobenzoate synthase, aminase component (EC 2.6.1.85)
  genes: evm.model.supercontig_53.70
  L-Glutamine + Chorismate <=> L-Glutamate + ADC
Folylpolyglutamate synthase (EC 6.3.2.17)
  genes: evm.model.supercontig_776.1, evm.model.supercontig_120.13
  ATP + L-Glutamate + Tetrahydrofolate <=> ADP + Phosphate + H+ + THF-L-glutamate
Methenyltetrahydrofolate cyclohydrolase (EC 3.5.4.9)
  genes: evm.model.supercontig_0.4, evm.model.supercontig_169.41, evm.model.supercontig_18.223
  H2O + 5-10-Methenyltetrahydrofolate <=> H+ + 10-Formyltetrahydrofolate
  H2O + CPD-5727 <=> FORMYL-THF-GLU-N
Formate--tetrahydrofolate ligase (EC 6.3.4.3)
  genes: evm.model.supercontig_119.97
  ATP + Formate + Tetrahydrofolate <=> ADP + Phosphate + 10-Formyltetrahydrofolate
  ADP + Phosphate + FORMYL-THF-GLU-N <=> ATP + Formate + THF-GLU-N
10-Formyltetrahydrofolate transport
  genes: evm.model.supercontig_6.183, evm.model.supercontig_1119.2
  10-Formyltetrahydrofolate [inside] <=> 10-Formyltetrahydrofolate [outside]
Serine hydroxymethyltransferase (EC 2.1.2.1)
  genes: evm.model.supercontig_129.14, evm.model.supercontig_49.118, evm.model.supercontig_177.6, evm.model.supercontig_157.47, evm.model.supercontig_30.43
  H2O + Glycine + 5-10-Methylenetetrahydrofolate <=> L-Serine + Tetrahydrofolate
Tetrahydrofolate transport
  genes: evm.model.supercontig_6.183, evm.model.supercontig_1119.2
  Tetrahydrofolate [inside] <=> Tetrahydrofolate [outside]
5,10-methenyltetrahydrofolate to 5-formyltetrahydrofolate hydrolase
  genes: evm.model.supercontig_129.14, evm.model.supercontig_49.118, evm.model.supercontig_177.6, evm.model.supercontig_157.47, evm.model.supercontig_30.43
  H2O + 5-10-Methenyltetrahydrofolate <=> H+ + 5-Formyltetrahydrofolate
5-Formyltetrahydrofolate transport
  genes: evm.model.supercontig_6.183, evm.model.supercontig_1119.2
  5-Formyltetrahydrofolate [inside] <=> 5-Formyltetrahydrofolate [outside]
Aminodeoxychorismate lyase (EC 4.1.3.38)
  genes: evm.model.supercontig_48.18, evm.model.supercontig_131.90
  ADC => Pyruvate + H+ + ABEE
UDP-glucose:p-aminobenzoate glucosyltransferase
  genes: evm.model.supercontig_19.19, evm.model.supercontig_601.4
  UDP-glucose + ABEE <=> UDP + p-PAPA-Glc
5-Methylenetetrahydrofolate transport
  genes: evm.model.supercontig_6.183, evm.model.supercontig_1119.2
  5-10-Methylenetetrahydrofolate [inside] <=> 5-10-Methylenetetrahydrofolate [outside]
5-Methyltetrahydrofolate transport
  genes: evm.model.supercontig_6.183, evm.model.supercontig_1119.2
  5-Methyltetrahydrofolate [inside] <=> 5-Methyltetrahydrofolate [outside]
5-Methylenyltetrahydrofolate transport
  genes: evm.model.supercontig_6.183, evm.model.supercontig_1119.2
  5-10-Methenyltetrahydrofolate [inside] <=> 5-10-Methenyltetrahydrofolate [outside]

Class: Cofactors

MetaCyc pathways covered: folate polyglutamylation; 6-hydroxymethyl-dihydropterin diphosphate biosynthesis I; 4-aminobenzoate biosynthesis